One subsystem of AGORA2 Proteus vulgaris NCTC10376, a genome-scale metabolic model of Proteus vulgaris NCTC10376, version 2.01: 13 reactions and 7 genes.
Reactions are grouped by the subsystem they have in other AGORA2 strains.

1. Maltodextrin glucosidase (dextrin), EC 3.2.1.20
   Dextrin + 5 H2O -> 6 D-glucose  (cytoplasm)
   Genes: Proteus_vulgaris_NCTC10376__.RAST.CDS.2427
   MetaNetX MNXR94314

2. beta-fructofuranosidase, EC 3.2.1.26
   H2O + Sucrose 6-phosphate -> D-Fructose + D-Glucose 6-phosphate  (cytoplasm)
   Genes: Proteus_vulgaris_NCTC10376__.RAST.CDS.4075
   MetaNetX MNXR82862

3. glycogen synthase (ADPGlc), EC 2.4.1.21
   ADP alpha-D-glucoside(2-) -> ADP + Glycogen + H+  (cytoplasm)
   Genes: Proteus_vulgaris_NCTC10376__.RAST.CDS.4091
   MetaNetX MNXR80378

4. glycogen phosphorylase
   Glycogen + phosphate -> D-Glucose 1-phosphate  (cytoplasm)
   Genes: Proteus_vulgaris_NCTC10376__.RAST.CDS.4090
   MetaNetX MNXR93939

5. Isomaltose 6-alpha-D-glucanohydrolase, EC 3.2.1.10
   H2O + Isomaltose, Brachiose -> 2 D-glucose  (cytoplasm)
   Genes: Proteus_vulgaris_NCTC10376__.RAST.CDS.2427
   MetaNetX MNXR93734

6. maltose-6-phosphate hydrolase, EC 3.2.1.122
   H2O + Maltose 6-phosphate -> D-Glucose 6-phosphate + D-glucose  (cytoplasm)
   Genes: Proteus_vulgaris_NCTC10376__.RAST.CDS.2820 or Proteus_vulgaris_NCTC10376__.RAST.CDS.1670
   MetaNetX MNXR93691

7. Maltodextrin glucosidase (maltoheptaose), EC 3.2.1.1
   H2O + maltoheptaose -> D-glucose + Maltohexaose  (cytoplasm)
   Genes: Proteus_vulgaris_NCTC10376__.RAST.CDS.2427
   MetaNetX MNXR94230

8. Maltodextrin glucosidase (maltohexaose), EC 3.2.1.1
   H2O + Maltohexaose -> D-glucose + maltopentaose  (cytoplasm)
   Genes: Proteus_vulgaris_NCTC10376__.RAST.CDS.2427
   MetaNetX MNXR94229

9. Maltodextrin glucosidase (maltopentaose), EC 3.2.1.1
   H2O + maltopentaose -> D-glucose + Maltotetraose  (cytoplasm)
   Genes: Proteus_vulgaris_NCTC10376__.RAST.CDS.2427
   MetaNetX MNXR93798

10. Maltodextrin glucosidase (maltotetraose), EC 3.2.1.1
   H2O + Maltotetraose -> D-glucose + maltotriose  (cytoplasm)
   Genes: Proteus_vulgaris_NCTC10376__.RAST.CDS.2427
   MetaNetX MNXR94228

11. Maltodextrin Glucosidase (Maltotriose), EC 3.2.1.20
   H2O + maltotriose -> D-glucose + Maltose  (cytoplasm)
   Genes: Proteus_vulgaris_NCTC10376__.RAST.CDS.2427
   MetaNetX MNXR101619

12. Alpha-Glucosidase, EC 3.2.1.20
   H2O + Maltose -> 2 D-glucose  (cytoplasm)
   Genes: Proteus_vulgaris_NCTC10376__.RAST.CDS.2427
   KEGG R00028; MetaNetX MNXR101350

13. UDPglucose Pyrophosphohydrolase, EC 3.6.1.45, 3.6.1.8, 3.6.1.9
   H2O + UDPglucose -> D-Glucose 1-phosphate + 2 H+ + UMP  (cytoplasm)
   Genes: Proteus_vulgaris_NCTC10376__.RAST.CDS.2989
   KEGG R00287; MetaNetX MNXR105070

Genes: Proteus_vulgaris_NCTC10376__.RAST.CDS.2427, Proteus_vulgaris_NCTC10376__.RAST.CDS.4075, Proteus_vulgaris_NCTC10376__.RAST.CDS.4090, Proteus_vulgaris_NCTC10376__.RAST.CDS.4091, Proteus_vulgaris_NCTC10376__.RAST.CDS.2820, Proteus_vulgaris_NCTC10376__.RAST.CDS.1670, Proteus_vulgaris_NCTC10376__.RAST.CDS.2989

Subsystem: Starch and sucrose metabolism